Organism: Oryza brachyantha
Source: MapMan bin assignment (PLAZA 5.0)

Genes assigned to this bin (1):
- LOC121056001 (mitochondrial import inner membrane translocase subunit TIM8-like)

MapMan bin: Protein translocation > mitochondrion > inner mitochondrion membrane TIM22 insertion system > component Tim8
Identifier: 23.2.4.2
Parent bin: Protein translocation > mitochondrion > inner mitochondrion membrane TIM22 insertion system
